One subsystem of Haecon_GEMv04 (haecon-GEM), a genome-scale metabolic model of Haemonchus contortus: 3575 reactions and 234 genes (part 12 of 16).

reaction | equation | compartment | EC | gene rule | PMID
Transport of ArgProThr, Extracellular | H+ [extracellular] + Arginyl-Prolyl-Threonine [extracellular] <-> H+ [cytosol] + Arginyl-Prolyl-Threonine [cytosol] | several | - | V3C99_005060 | -
Transport of ArgSerSer, Extracellular | H+ [extracellular] + Arginyl-Seryl-Serine [extracellular] <-> H+ [cytosol] + Arginyl-Seryl-Serine [cytosol] | several | - | V3C99_005060 | -
Transport of ArgTyrVal, Extracellular | H+ [extracellular] + Arginyl-Tyrosyl-Valine [extracellular] <-> H+ [cytosol] + Arginyl-Tyrosyl-Valine [cytosol] | several | - | V3C99_005060 | -
Transport of ArgValCys, Extracellular | H+ [extracellular] + Arginyl-Valyl-Cysteine [extracellular] <-> H+ [cytosol] + Arginyl-Valyl-Cysteine [cytosol] | several | - | V3C99_005060 | -
Transport of ArgValTrp, Extracellular | H+ [extracellular] + Arginyl-Valyl-Tryptophan [extracellular] <-> H+ [cytosol] + Arginyl-Valyl-Tryptophan [cytosol] | several | - | V3C99_005060 | -
Transport of AsnAsnArg, Extracellular | H+ [extracellular] + Asparaginyl-Asparaginyl-Arginine [extracellular] <-> H+ [cytosol] + Asparaginyl-Asparaginyl-Arginine [cytosol] | several | - | V3C99_005060 | -
Transport of AsnCysCys, Extracellular | H+ [extracellular] + Asparaginyl-Cysteinyl-Cysteine [extracellular] <-> H+ [cytosol] + Asparaginyl-Cysteinyl-Cysteine [cytosol] | several | - | V3C99_005060 | -
Transport of AsnMetPro, Extracellular | H+ [extracellular] + Asparaginyl-Methionyl-Proline [extracellular] <-> H+ [cytosol] + Asparaginyl-Methionyl-Proline [cytosol] | several | - | V3C99_005060 | -
Transport of AsnPheAsp, Extracellular | H+ [extracellular] + Asparaginyl-Phenylalanyl-Aspartate [extracellular] <-> H+ [cytosol] + Asparaginyl-Phenylalanyl-Aspartate [cytosol] | several | - | V3C99_005060 | -
Transport of AsnPheCys, Extracellular | H+ [extracellular] + Asparaginyl-Phenylalanyl-Cysteine [extracellular] <-> H+ [cytosol] + Asparaginyl-Phenylalanyl-Cysteine [cytosol] | several | - | V3C99_005060 | -
Transport of AsnTyrGly, Extracellular | H+ [extracellular] + Asparaginyl-Tyrosyl-Glycine [extracellular] <-> H+ [cytosol] + Asparaginyl-Tyrosyl-Glycine [cytosol] | several | - | V3C99_005060 | -
Transport of AsnTyrPhe, Extracellular | H+ [extracellular] + Asparaginyl-Tyrosyl-Phenylalanine [extracellular] <-> H+ [cytosol] + Asparaginyl-Tyrosyl-Phenylalanine [cytosol] | several | - | V3C99_005060 | -
Transport of AsnTyrThr, Extracellular | H+ [extracellular] + Asparaginyl-Tyrosyl-Threonine [extracellular] <-> H+ [cytosol] + Asparaginyl-Tyrosyl-Threonine [cytosol] | several | - | V3C99_005060 | -
Transport of AspAlaArg, Extracellular | H+ [extracellular] + Asparaginyl-Alanyl-Arginine [extracellular] <-> H+ [cytosol] + Asparaginyl-Alanyl-Arginine [cytosol] | several | - | V3C99_005060 | -
Transport of AspAsnGlu, Extracellular | H+ [extracellular] + Aspartyl-Asparaginyl-Glutamate [extracellular] <-> H+ [cytosol] + Aspartyl-Asparaginyl-Glutamate [cytosol] | several | - | V3C99_005060 | -
Transport of AspGlu, Extracellular | H+ [extracellular] + Aspartyl-Glutamate [extracellular] <-> H+ [cytosol] + Aspartyl-Glutamate [cytosol] | several | - | V3C99_005060 | -
Transport of AspGluPro, Extracellular | H+ [extracellular] + Aspartyl-Glutamyl-Proline [extracellular] <-> H+ [cytosol] + Aspartyl-Glutamyl-Proline [cytosol] | several | - | V3C99_005060 | -
Transport of AspGluTrp, Extracellular | H+ [extracellular] + Aspartyl-Glutamyl-Tryptophan [extracellular] <-> H+ [cytosol] + Aspartyl-Glutamyl-Tryptophan [cytosol] | several | - | V3C99_005060 | -
Transport of AspHisCys, Extracellular | H+ [extracellular] + Aspartyl-Histidyl-Cysteine [extracellular] <-> H+ [cytosol] + Aspartyl-Histidyl-Cysteine [cytosol] | several | - | V3C99_005060 | -
Transport of AspHisPro, Extracellular | H+ [extracellular] + Aspartyl-Histidyl-Proline [extracellular] <-> H+ [cytosol] + Aspartyl-Histidyl-Proline [cytosol] | several | - | V3C99_005060 | -
Transport of AspLysGlu, Extracellular | H+ [extracellular] + Aspartyl-Lysyl-Glutamate [extracellular] <-> H+ [cytosol] + Aspartyl-Lysyl-Glutamate [cytosol] | several | - | V3C99_005060 | -
Transport of AspLysHis, Extracellular | H+ [extracellular] + Aspartyl-Lysyl-Histidine [extracellular] <-> H+ [cytosol] + Aspartyl-Lysyl-Histidine [cytosol] | several | - | V3C99_005060 | -
Transport of AspMetAsp, Extracellular | H+ [extracellular] + Aspartyl-Methionyl-Aspartate [extracellular] <-> H+ [cytosol] + Aspartyl-Methionyl-Aspartate [cytosol] | several | - | V3C99_005060 | -
Transport of AspProLys, Extracellular | H+ [extracellular] + Aspartyl-Prolyl-Lysine [extracellular] <-> H+ [cytosol] + Aspartyl-Prolyl-Lysine [cytosol] | several | - | V3C99_005060 | -
Transport of AspValAsn, Extracellular | H+ [extracellular] + Aspartyl-Valyl-Asparagine [extracellular] <-> H+ [cytosol] + Aspartyl-Valyl-Asparagine [cytosol] | several | - | V3C99_005060 | -
Transport of CysAsnMet, Extracellular | H+ [extracellular] + Cystyl-Asparaginyl-Methionine [extracellular] <-> H+ [cytosol] + Cystyl-Asparaginyl-Methionine [cytosol] | several | - | V3C99_005060 | -
Transport of CysAspPhe, Extracellular | H+ [extracellular] + Cystyl-Aspartyl-Phenylalanine [extracellular] <-> H+ [cytosol] + Cystyl-Aspartyl-Phenylalanine [cytosol] | several | - | V3C99_005060 | -
Transport of CysCys, Extracellular | H+ [extracellular] + Cystyl-Cysteine [extracellular] <-> H+ [cytosol] + Cystyl-Cysteine [cytosol] | several | - | V3C99_005060 | -
Transport of CysGlnMet, Extracellular | H+ [extracellular] + Cystyl-Glutaminyl-Methionine [extracellular] <-> H+ [cytosol] + Cystyl-Glutaminyl-Methionine [cytosol] | several | - | V3C99_005060 | -
Transport of CysGluHis, Extracellular | H+ [extracellular] + Cystyl-Glutamyl-Histidine [extracellular] <-> H+ [cytosol] + Cystyl-Glutamyl-Histidine [cytosol] | several | - | V3C99_005060 | -
Transport of CysGluTrp, Extracellular | H+ [extracellular] + Cystyl-Glutamyl-Tryptophan [extracellular] <-> H+ [cytosol] + Cystyl-Glutamyl-Tryptophan [cytosol] | several | - | V3C99_005060 | -
Transport of CysLeuThr, Extracellular | H+ [extracellular] + Cystyl-Leucyl-Threonine [extracellular] <-> H+ [cytosol] + Cystyl-Leucyl-Threonine [cytosol] | several | - | V3C99_005060 | -
Transport of CysSerMet, Extracellular | H+ [extracellular] + Cystyl-Seryl-Methionine [extracellular] <-> H+ [cytosol] + Cystyl-Seryl-Methionine [cytosol] | several | - | V3C99_005060 | -
Transport of CysTyrAsn, Extracellular | H+ [extracellular] + Cystyl-Tyrosyl-Asparagine [extracellular] <-> H+ [cytosol] + Cystyl-Tyrosyl-Asparagine [cytosol] | several | - | V3C99_005060 | -
Transport of GlnAsnGln, Extracellular | H+ [extracellular] + Glutaminyl-Asparaginyl-Glutamine [extracellular] <-> H+ [cytosol] + Glutaminyl-Asparaginyl-Glutamine [cytosol] | several | - | V3C99_005060 | -
Transport of GlnHisHis, Extracellular | H+ [extracellular] + Glutaminyl-Histidyl-Histidine [extracellular] <-> H+ [cytosol] + Glutaminyl-Histidyl-Histidine [cytosol] | several | - | V3C99_005060 | -
Transport of GlnHisLys, Extracellular | H+ [extracellular] + Glutaminyl-Histidyl-Lysine [extracellular] <-> H+ [cytosol] + Glutaminyl-Histidyl-Lysine [cytosol] | several | - | V3C99_005060 | -
Transport of GlnLysLys, Extracellular | H+ [extracellular] + Glutaminyl-Lysyl-Lysine [extracellular] <-> H+ [cytosol] + Glutaminyl-Lysyl-Lysine [cytosol] | several | - | V3C99_005060 | -
Transport of GlnLysTrp, Extracellular | H+ [extracellular] + Glutaminyl-Lysyl-Tryptophan [extracellular] <-> H+ [cytosol] + Glutaminyl-Lysyl-Tryptophan [cytosol] | several | - | V3C99_005060 | -
Transport of GlnProGlu, Extracellular | H+ [extracellular] + Glutaminyl-Prolyl-Glutamate [extracellular] <-> H+ [cytosol] + Glutaminyl-Prolyl-Glutamate [cytosol] | several | - | V3C99_005060 | -
Transport of GlnTrpGlu, Extracellular | H+ [extracellular] + Glutaminyl-Tryptophanyl-Glutamate [extracellular] <-> H+ [cytosol] + Glutaminyl-Tryptophanyl-Glutamate [cytosol] | several | - | V3C99_005060 | -
Transport of GlnTyrLeu, Extracellular | H+ [extracellular] + Glutaminyl-Tyrosyl-Leucine [extracellular] <-> H+ [cytosol] + Glutaminyl-Tyrosyl-Leucine [cytosol] | several | - | V3C99_005060 | -
Transport of GluArgLeu, Extracellular | H+ [extracellular] + Glutaminyl-Arginyl-Leucine [extracellular] <-> H+ [cytosol] + Glutaminyl-Arginyl-Leucine [cytosol] | several | - | V3C99_005060 | -
Transport of GluAsnLeu, Extracellular | H+ [extracellular] + Glutaminyl-Asparaginyl-Leucine [extracellular] <-> H+ [cytosol] + Glutaminyl-Asparaginyl-Leucine [cytosol] | several | - | V3C99_005060 | -
Transport of GluGlu, Extracellular | H+ [extracellular] + Glutamyl-Glutamate [extracellular] <-> H+ [cytosol] + Glutamyl-Glutamate [cytosol] | several | - | V3C99_005060 | -
Transport of GluIleLys, Extracellular | H+ [extracellular] + Glutamyl-Isoleucyl-Lysine [extracellular] <-> H+ [cytosol] + Glutamyl-Isoleucyl-Lysine [cytosol] | several | - | V3C99_005060 | -
Transport of GluLeu, Extracellular | H+ [extracellular] + Glutamyl-Leucine [extracellular] <-> H+ [cytosol] + Glutamyl-Leucine [cytosol] | several | - | V3C99_005060 | -
Transport of GluMet, Extracellular | H+ [extracellular] + Glutamyl-Methionine [extracellular] <-> H+ [cytosol] + Glutamyl-Methionine [cytosol] | several | - | V3C99_005060 | -
Transport of GluMetHis, Extracellular | H+ [extracellular] + Glutamyl-Methioninyl-Histidine [extracellular] <-> H+ [cytosol] + Glutamyl-Methioninyl-Histidine [cytosol] | several | - | V3C99_005060 | -
Transport of GluThr, Extracellular | H+ [extracellular] + Glutamyl-Threonine [extracellular] <-> H+ [cytosol] + Glutamyl-Threonine [cytosol] | several | - | V3C99_005060 | -
Transport of GluThrLys, Extracellular | H+ [extracellular] + Glutamyl-Threonyl-Lysine [extracellular] <-> H+ [cytosol] + Glutamyl-Threonyl-Lysine [cytosol] | several | - | V3C99_005060 | -
Transport of GluTrpAla, Extracellular | H+ [extracellular] + Glutamyl-Tryptophanyl-Alanine [extracellular] <-> H+ [cytosol] + Glutamyl-Tryptophanyl-Alanine [cytosol] | several | - | V3C99_005060 | -
Transport of GlyHisAsn, Extracellular | H+ [extracellular] + Glycyl-Histidyl-Asparagine [extracellular] <-> H+ [cytosol] + Glycyl-Histidyl-Asparagine [cytosol] | several | - | V3C99_005060 | -
Transport of GlyHisLys, Extracellular | H+ [extracellular] + Glycyl-Histidyl-Lysine [extracellular] <-> H+ [cytosol] + Glycyl-Histidyl-Lysine [cytosol] | several | - | V3C99_005060 | -
Transport of GlyLysCys, Extracellular | H+ [extracellular] + Glycyl-Lysyl-Cysteine [extracellular] <-> H+ [cytosol] + Glycyl-Lysyl-Cysteine [cytosol] | several | - | V3C99_005060 | -
Transport of GlyLysPhe, Extracellular | H+ [extracellular] + Glycyl-Lysyl-Phenylalanine [extracellular] <-> H+ [cytosol] + Glycyl-Lysyl-Phenylalanine [cytosol] | several | - | V3C99_005060 | -
Transport of GlyTyrLys, Extracellular | H+ [extracellular] + Glycyl-Tyrosyl-Lysine [extracellular] <-> H+ [cytosol] + Glycyl-Tyrosyl-Lysine [cytosol] | several | - | V3C99_005060 | -
Transport of GlyValHis, Extracellular | H+ [extracellular] + Glycyl-Valyl-Histidine [extracellular] <-> H+ [cytosol] + Glycyl-Valyl-Histidine [cytosol] | several | - | V3C99_005060 | -
Transport of HisArgCys, Extracellular | H+ [extracellular] + Histidyl-Arginyl-Cysteine [extracellular] <-> H+ [cytosol] + Histidyl-Arginyl-Cysteine [cytosol] | several | - | V3C99_005060 | -
Transport of HisArgSer, Extracellular | H+ [extracellular] + Histidyl-Arginyl-Serine [extracellular] <-> H+ [cytosol] + Histidyl-Arginyl-Serine [cytosol] | several | - | V3C99_005060 | -
Transport of HisAsp, Extracellular | H+ [extracellular] + Histidyl-Aspartate [extracellular] <-> H+ [cytosol] + Histidyl-Aspartate [cytosol] | several | - | V3C99_005060 | -
Transport of HisCysCys, Extracellular | H+ [extracellular] + Histidyl-Cystyl-Cysteine [extracellular] <-> H+ [cytosol] + Histidyl-Cystyl-Cysteine [cytosol] | several | - | V3C99_005060 | -
Transport of HisGlnAla, Extracellular | H+ [extracellular] + Histidyl-Glutaminyl-Alanine [extracellular] <-> H+ [cytosol] + Histidyl-Glutaminyl-Alanine [cytosol] | several | - | V3C99_005060 | -
Transport of HisGlu, Extracellular | H+ [extracellular] + Histidyl-Glutamate [extracellular] <-> H+ [cytosol] + Histidyl-Glutamate [cytosol] | several | - | V3C99_005060 | -
Transport of HisGluGln, Extracellular | H+ [extracellular] + Histidyl-Glutamyl-Glutamine [extracellular] <-> H+ [cytosol] + Histidyl-Glutamyl-Glutamine [cytosol] | several | - | V3C99_005060 | -
Transport of HisGlyLys, Extracellular | H+ [extracellular] + Histidyl-Lysyl-Lysine [extracellular] <-> H+ [cytosol] + Histidyl-Lysyl-Lysine [cytosol] | several | - | V3C99_005060 | -
Transport of HisHisLys, Extracellular | H+ [extracellular] + Histidyl-Histidyl-Lysine [extracellular] <-> H+ [cytosol] + Histidyl-Histidyl-Lysine [cytosol] | several | - | V3C99_005060 | -
Transport of HisLysAla, Extracellular | H+ [extracellular] + Histidyl-Lysyl-Alanine [extracellular] <-> H+ [cytosol] + Histidyl-Lysyl-Alanine [cytosol] | several | - | V3C99_005060 | -
Transport of HisLysGlu, Extracellular | H+ [extracellular] + Histidyl-Lysyl-Glutamate [extracellular] <-> H+ [cytosol] + Histidyl-Lysyl-Glutamate [cytosol] | several | - | V3C99_005060 | -
Transport of HisLysIle, Extracellular | H+ [extracellular] + Histidyl-Lysyl-Isoleucine [extracellular] <-> H+ [cytosol] + Histidyl-Lysyl-Isoleucine [cytosol] | several | - | V3C99_005060 | -
Transport of HisLysThr, Extracellular | H+ [extracellular] + Histidyl-Lysyl-Threonine [extracellular] <-> H+ [cytosol] + Histidyl-Lysyl-Threonine [cytosol] | several | - | V3C99_005060 | -
Transport of HisLysVal, Extracellular | H+ [extracellular] + Histidyl-Lysyl-Valine [extracellular] <-> H+ [cytosol] + Histidyl-Lysyl-Valine [cytosol] | several | - | V3C99_005060 | -
Transport of HisMet, Extracellular | H+ [extracellular] + Histidyl-Methionine [extracellular] <-> H+ [cytosol] + Histidyl-Methionine [cytosol] | several | - | V3C99_005060 | -
Transport of HisMetGln, Extracellular | H+ [extracellular] + Histidyl-Methionyl-Glutamine [extracellular] <-> H+ [cytosol] + Histidyl-Methionyl-Glutamine [cytosol] | several | - | V3C99_005060 | -
Transport of HisPheArg, Extracellular | H+ [extracellular] + Histidyl-Phenylalanyl-Arginine [extracellular] <-> H+ [cytosol] + Histidyl-Phenylalanyl-Arginine [cytosol] | several | - | V3C99_005060 | -
Transport of HisProLys, Extracellular | H+ [extracellular] + Histidyl-Prolyl-Lysine [extracellular] <-> H+ [cytosol] + Histidyl-Prolyl-Lysine [cytosol] | several | - | V3C99_005060 | -
Transport of HisTrpHis, Extracellular | H+ [extracellular] + Histidyl-Tryptophanyl-Histidine [extracellular] <-> H+ [cytosol] + Histidyl-Tryptophanyl-Histidine [cytosol] | several | - | V3C99_005060 | -
Transport of IleArgIle, Extracellular | H+ [extracellular] + Isoleucyl-Arginyl-Isoleucine [extracellular] <-> H+ [cytosol] + Isoleucyl-Arginyl-Isoleucine [cytosol] | several | - | V3C99_005060 | -
Transport of IleAsnHis, Extracellular | H+ [extracellular] + Isoleucyl-Asparaginyl-Histidine [extracellular] <-> H+ [cytosol] + Isoleucyl-Asparaginyl-Histidine [cytosol] | several | - | V3C99_005060 | -
Transport of IleAsp, Extracellular | H+ [extracellular] + Isolecyl-Aspartate [extracellular] <-> H+ [cytosol] + Isolecyl-Aspartate [cytosol] | several | - | V3C99_005060 | -
Transport of IleGlnGlu, Extracellular | H+ [extracellular] + Isolecyl-Glutaminyl-Glutamate [extracellular] <-> H+ [cytosol] + Isolecyl-Glutaminyl-Glutamate [cytosol] | several | - | V3C99_005060 | -
Transport of IleGlyArg, Extracellular | H+ [extracellular] + Isolecyl-Glycyl-Arginine [extracellular] <-> H+ [cytosol] + Isolecyl-Glycyl-Arginine [cytosol] | several | - | V3C99_005060 | -
Transport of IleProLys, Extracellular | H+ [extracellular] + Isolecyl-Prolyl-Lysine [extracellular] <-> H+ [cytosol] + Isolecyl-Prolyl-Lysine [cytosol] | several | - | V3C99_005060 | -
Transport of IleSerArg, Extracellular | H+ [extracellular] + Isolecyl-Seryl-Arginine [extracellular] <-> H+ [cytosol] + Isolecyl-Seryl-Arginine [cytosol] | several | - | V3C99_005060 | -
Transport of IleTrpTyr, Extracellular | H+ [extracellular] + Isolecyl-Tryptophanyl-Tyrosine [extracellular] <-> H+ [cytosol] + Isolecyl-Tryptophanyl-Tyrosine [cytosol] | several | - | V3C99_005060 | -
Transport of LeuAlaArg, Extracellular | H+ [extracellular] + Leucyl-Alanyl-Arginine [extracellular] <-> H+ [cytosol] + Leucyl-Alanyl-Arginine [cytosol] | several | - | V3C99_005060 | -
Transport of LeuAsnAsp, Extracellular | H+ [extracellular] + Leucyl-Asparaginyl-Aspartate [extracellular] <-> H+ [cytosol] + Leucyl-Asparaginyl-Aspartate [cytosol] | several | - | V3C99_005060 | -
Transport of LeuAspLys, Extracellular | H+ [extracellular] + Leucyl-Aspartyl-Lysine [extracellular] <-> H+ [cytosol] + Leucyl-Aspartyl-Lysine [cytosol] | several | - | V3C99_005060 | -
Transport of LeuLeuTrp, Extracellular | H+ [extracellular] + Leucyl-Leucyl-Tryptophan [extracellular] <-> H+ [cytosol] + Leucyl-Leucyl-Tryptophan [cytosol] | several | - | V3C99_005060 | -
Transport of LeuPro, Extracellular | H+ [extracellular] + Leucyl-Proline [extracellular] <-> H+ [cytosol] + Leucyl-Proline [cytosol] | several | - | V3C99_005060 | -
Transport of LeuProArg, Extracellular | H+ [extracellular] + Leucyl-Prolyl-Arginine [extracellular] <-> H+ [cytosol] + Leucyl-Prolyl-Arginine [cytosol] | several | - | V3C99_005060 | -
Transport of LeuSerTrp, Extracellular | H+ [extracellular] + Leucyl-Seryl-Tryptophan [extracellular] <-> H+ [cytosol] + Leucyl-Seryl-Tryptophan [cytosol] | several | - | V3C99_005060 | -
Transport of LeuTrp, Extracellular | H+ [extracellular] + Leucyl-Tryptophan [extracellular] <-> H+ [cytosol] + Leucyl-Tryptophan [cytosol] | several | - | V3C99_005060 | -
Transport of LeuTrpArg, Extracellular | H+ [extracellular] + Leucyl-Tryptophanyl-Arginine [extracellular] <-> H+ [cytosol] + Leucyl-Tryptophanyl-Arginine [cytosol] | several | - | V3C99_005060 | -
Transport of Leutyrtyr, Extracellular | H+ [extracellular] + Leucyl-Tyrosyl-Tyrosine [extracellular] <-> H+ [cytosol] + Leucyl-Tyrosyl-Tyrosine [cytosol] | several | - | V3C99_005060 | -
Transport of LeuVal, Extracellular | H+ [extracellular] + Leucyl-Valine [extracellular] <-> H+ [cytosol] + Leucyl-Valine [cytosol] | several | - | V3C99_005060 | -
Transport of LysArgLeu, Extracellular | H+ [extracellular] + Lysyl-Arginyl-Leucine [extracellular] <-> H+ [cytosol] + Lysyl-Arginyl-Leucine [cytosol] | several | - | V3C99_005060 | -
Transport of LysCysHis, Extracellular | H+ [extracellular] + Lysyl-Cysteinyl-Histidine [extracellular] <-> H+ [cytosol] + Lysyl-Cysteinyl-Histidine [cytosol] | several | - | V3C99_005060 | -
Transport of LysGlnPhe, Extracellular | H+ [extracellular] + Lysyl-Glutaminyl-Phenylalanine [extracellular] <-> H+ [cytosol] + Lysyl-Glutaminyl-Phenylalanine [cytosol] | several | - | V3C99_005060 | -
Transport of LysGluGlu, Extracellular | H+ [extracellular] + Lysyl-Glutamyl-Glutamate [extracellular] <-> H+ [cytosol] + Lysyl-Glutamyl-Glutamate [cytosol] | several | - | V3C99_005060 | -
Transport of LysLysLys, Extracellular | H+ [extracellular] + Lysyl-Lysyl-Lysine [extracellular] <-> H+ [cytosol] + Lysyl-Lysyl-Lysine [cytosol] | several | - | V3C99_005060 | -
Transport of LysPheIle, Extracellular | H+ [extracellular] + Lysyl-Phenylalanyl-Isoleucine [extracellular] <-> H+ [cytosol] + Lysyl-Phenylalanyl-Isoleucine [cytosol] | several | - | V3C99_005060 | -
Transport of LysTrpArg, Extracellular | H+ [extracellular] + Lysyl-Tryptophanyl-Arginine [extracellular] <-> H+ [cytosol] + Lysyl-Tryptophanyl-Arginine [cytosol] | several | - | V3C99_005060 | -
Transport of LysTyrIle, Extracellular | H+ [extracellular] + Lysyl-Tyrosyl-Isoleucine [extracellular] <-> H+ [cytosol] + Lysyl-Tyrosyl-Isoleucine [cytosol] | several | - | V3C99_005060 | -
Transport of LysValPhe, Extracellular | H+ [extracellular] + Lysyl-Valyl-Phenylalanine [extracellular] <-> H+ [cytosol] + Lysyl-Valyl-Phenylalanine [cytosol] | several | - | V3C99_005060 | -
Transport of LysValTrp, Extracellular | H+ [extracellular] + Lysyl-Valyl-Tryptophan [extracellular] <-> H+ [cytosol] + Lysyl-Valyl-Tryptophan [cytosol] | several | - | V3C99_005060 | -
Transport of MetArgLeu, Extracellular | H+ [extracellular] + Methionyl-Arginyl-Leucine [extracellular] <-> H+ [cytosol] + Methionyl-Arginyl-Leucine [cytosol] | several | - | V3C99_005060 | -
Transport of MetAsnTyr, Extracellular | H+ [extracellular] + Methionyl-Asparaginyl-Tyrosine [extracellular] <-> H+ [cytosol] + Methionyl-Asparaginyl-Tyrosine [cytosol] | several | - | V3C99_005060 | -
Transport of MetGlnTyr, Extracellular | H+ [extracellular] + Methionyl-Glutaminyl-Tyrosine [extracellular] <-> H+ [cytosol] + Methionyl-Glutaminyl-Tyrosine [cytosol] | several | - | V3C99_005060 | -
Transport of MetGlyArg, Extracellular | H+ [extracellular] + Methionyl-Glycyl-Arginine [extracellular] <-> H+ [cytosol] + Methionyl-Glycyl-Arginine [cytosol] | several | - | V3C99_005060 | -
Transport of MetHisLys, Extracellular | H+ [extracellular] + Methionyl-Histidyl-Lysine [extracellular] <-> H+ [cytosol] + Methionyl-Histidyl-Lysine [cytosol] | several | - | V3C99_005060 | -
Transport of MetMetIle, Extracellular | H+ [extracellular] + Methionyl-Methionyl-Isoleucine [extracellular] <-> H+ [cytosol] + Methionyl-Methionyl-Isoleucine [cytosol] | several | - | V3C99_005060 | -
Transport of MetPheArg, Extracellular | H+ [extracellular] + Methionyl-Phenylalanyl-Arginine [extracellular] <-> H+ [cytosol] + Methionyl-Phenylalanyl-Arginine [cytosol] | several | - | V3C99_005060 | -
Transport of MetTrpPhe, Extracellular | H+ [extracellular] + Methionyl-Tryptophanyl-Phenylalanine [extracellular] <-> H+ [cytosol] + Methionyl-Tryptophanyl-Phenylalanine [cytosol] | several | - | V3C99_005060 | -
Transport of PheAsnMet, Extracellular | H+ [extracellular] + Phenylalanyl-Asparaginyl-Methionine [extracellular] <-> H+ [cytosol] + Phenylalanyl-Asparaginyl-Methionine [cytosol] | several | - | V3C99_005060 | -
Transport of PheAsp, Extracellular | H+ [extracellular] + Phenylalanyl-Aspartate [extracellular] <-> H+ [cytosol] + Phenylalanyl-Aspartate [cytosol] | several | - | V3C99_005060 | -
Transport of PheGlnPhe, Extracellular | H+ [extracellular] + Phenylalanyl-Glutaminyl-Phenylalanine [extracellular] <-> H+ [cytosol] + Phenylalanyl-Glutaminyl-Phenylalanine [cytosol] | several | - | V3C99_005060 | -
Transport of PheLeu, Extracellular | H+ [extracellular] + Phenylalanyl-Leucine [extracellular] <-> H+ [cytosol] + Phenylalanyl-Leucine [cytosol] | several | - | V3C99_005060 | -
Transport of PheLeuAsp, Extracellular | H+ [extracellular] + Phenylalanyl-Leucyl-Aspartate [extracellular] <-> H+ [cytosol] + Phenylalanyl-Leucyl-Aspartate [cytosol] | several | - | V3C99_005060 | -
Transport of PheLeuHis, Extracellular | H+ [extracellular] + Phenylalanyl-Leucyl-Histidine [extracellular] <-> H+ [cytosol] + Phenylalanyl-Leucyl-Histidine [cytosol] | several | - | V3C99_005060 | -
Transport of PheLysAla, Extracellular | H+ [extracellular] + Phenylalanyl-Lysyl-Alanine [extracellular] <-> H+ [cytosol] + Phenylalanyl-Lysyl-Alanine [cytosol] | several | - | V3C99_005060 | -
Transport of PheLysPro, Extracellular | H+ [extracellular] + Phenylalanyl-Lysyl-Proline [extracellular] <-> H+ [cytosol] + Phenylalanyl-Lysyl-Proline [cytosol] | several | - | V3C99_005060 | -
Transport of PhePhe, Extracellular | H+ [extracellular] + Phenylalanyl-Phenylalanine [extracellular] <-> H+ [cytosol] + Phenylalanyl-Phenylalanine [cytosol] | several | - | V3C99_005060 | -
Transport of PhePheAsn, Extracellular | H+ [extracellular] + Phenylalanyl-Phenylalaninyl-Asparagine [extracellular] <-> H+ [cytosol] + Phenylalanyl-Phenylalaninyl-Asparagine [cytosol] | several | - | V3C99_005060 | -
Transport of PhePheThr, Extracellular | H+ [extracellular] + Phenylalanyl-Phenylalaninyl-Threonine [extracellular] <-> H+ [cytosol] + Phenylalanyl-Phenylalaninyl-Threonine [cytosol] | several | - | V3C99_005060 | -
Transport of PheProArg, Extracellular | H+ [extracellular] + Phenylalanyl-Prolyl-Arginine [extracellular] <-> H+ [cytosol] + Phenylalanyl-Prolyl-Arginine [cytosol] | several | - | V3C99_005060 | -
Transport of PheSerTrp, Extracellular | H+ [extracellular] + Phenylalanyl-Seryl-Tryptophan [extracellular] <-> H+ [cytosol] + Phenylalanyl-Seryl-Tryptophan [cytosol] | several | - | V3C99_005060 | -
Transport of PheThrLys, Extracellular | H+ [extracellular] + Phenylalanyl-Threonyl-Lysine [extracellular] <-> H+ [cytosol] + Phenylalanyl-Threonyl-Lysine [cytosol] | several | - | V3C99_005060 | -
Transport of PheTrpLeu, Extracellular | H+ [extracellular] + Phenylalanyl-Tryptophanyl-Leucine [extracellular] <-> H+ [cytosol] + Phenylalanyl-Tryptophanyl-Leucine [cytosol] | several | - | V3C99_005060 | -
Transport of Phetyr, Extracellular | H+ [extracellular] + Phenylalanyl-Tyrosine [extracellular] <-> H+ [cytosol] + Phenylalanyl-Tyrosine [cytosol] | several | - | V3C99_005060 | -
Transport of PheTyrGln, Extracellular | H+ [extracellular] + Phenylalanyl-Tyrosinyl-Glutamine [extracellular] <-> H+ [cytosol] + Phenylalanyl-Tyrosinyl-Glutamine [cytosol] | several | - | V3C99_005060 | -
Transport of PheTyrLys, Extracellular | H+ [extracellular] + Phenylalanyl-Tyrosinyl-Lysine [extracellular] <-> H+ [cytosol] + Phenylalanyl-Tyrosinyl-Lysine [cytosol] | several | - | V3C99_005060 | -
Transport of ProArgAsp, Extracellular | H+ [extracellular] + Prolyl-Arginyl-Aspartate [extracellular] <-> H+ [cytosol] + Prolyl-Arginyl-Aspartate [cytosol] | several | - | V3C99_005060 | -
Transport of ProArgCys, Extracellular | H+ [extracellular] + Prolyl-Arginyl-Cysteine [extracellular] <-> H+ [cytosol] + Prolyl-Arginyl-Cysteine [cytosol] | several | - | V3C99_005060 | -
Transport of ProAsnCys, Extracellular | H+ [extracellular] + Prolyl-Asparaginyl-Cysteine [extracellular] <-> H+ [cytosol] + Prolyl-Asparaginyl-Cysteine [cytosol] | several | - | V3C99_005060 | -
Transport of ProCys, Extracellular | H+ [extracellular] + Prolyl-Cysteine [extracellular] <-> H+ [cytosol] + Prolyl-Cysteine [cytosol] | several | - | V3C99_005060 | -
Transport of ProGlnPro, Extracellular | H+ [extracellular] + Prolyl-Glutaminyl-Proline [extracellular] <-> H+ [cytosol] + Prolyl-Glutaminyl-Proline [cytosol] | several | - | V3C99_005060 | -
Transport of ProGluLys, Extracellular | H+ [extracellular] + Prolyl-Glutamatsyl-Lysine [extracellular] <-> H+ [cytosol] + Prolyl-Glutamatsyl-Lysine [cytosol] | several | - | V3C99_005060 | -
Transport of ProHis, Extracellular | H+ [extracellular] + Prolyl-Histidine [extracellular] <-> H+ [cytosol] + Prolyl-Histidine [cytosol] | several | - | V3C99_005060 | -
Transport of ProHisTyr, Extracellular | H+ [extracellular] + Prolyl-Histidyl-Tyrosine [extracellular] <-> H+ [cytosol] + Prolyl-Histidyl-Tyrosine [cytosol] | several | - | V3C99_005060 | -
Transport of ProLeuArg, Extracellular | H+ [extracellular] + Prolyl-Leucyl-Arginine [extracellular] <-> H+ [cytosol] + Prolyl-Leucyl-Arginine [cytosol] | several | - | V3C99_005060 | -
Transport of ProLysPro, Extracellular | H+ [extracellular] + Prolyl-Lysyl-Proline [extracellular] <-> H+ [cytosol] + Prolyl-Lysyl-Proline [cytosol] | several | - | V3C99_005060 | -
Transport of ProPhe, Extracellular | H+ [extracellular] + Prolyl-Phenylalanine [extracellular] <-> H+ [cytosol] + Prolyl-Phenylalanine [cytosol] | several | - | V3C99_005060 | -
Transport of ProProArg, Extracellular | H+ [extracellular] + Prolyl-Prolyl-Arginine [extracellular] <-> H+ [cytosol] + Prolyl-Prolyl-Arginine [cytosol] | several | - | V3C99_005060 | -
Transport of ProProPro, Extracellular | H+ [extracellular] + Prolyl-Prolyl-Proline [extracellular] <-> H+ [cytosol] + Prolyl-Prolyl-Proline [cytosol] | several | - | V3C99_005060 | -
Transport of ProTrpLys, Extracellular | H+ [extracellular] + Prolyl-Tryptophanyl-Lysine [extracellular] <-> H+ [cytosol] + Prolyl-Tryptophanyl-Lysine [cytosol] | several | - | V3C99_005060 | -
Transport of ProTrpThr, Extracellular | H+ [extracellular] + Prolyl-Tryptophanyl-Threonine [extracellular] <-> H+ [cytosol] + Prolyl-Tryptophanyl-Threonine [cytosol] | several | - | V3C99_005060 | -
Transport of ProValGln, Extracellular | H+ [extracellular] + Prolyl-Valyl-Glutamine [extracellular] <-> H+ [cytosol] + Prolyl-Valyl-Glutamine [cytosol] | several | - | V3C99_005060 | -
Transport of SerArgAla, Extracellular | H+ [extracellular] + Seryl-Arginyl-Alanine [extracellular] <-> H+ [cytosol] + Seryl-Arginyl-Alanine [cytosol] | several | - | V3C99_005060 | -
Transport of SerArgTrp, Extracellular | H+ [extracellular] + Seryl-Arginyl-Tryptophan [extracellular] <-> H+ [cytosol] + Seryl-Arginyl-Tryptophan [cytosol] | several | - | V3C99_005060 | -
Transport of SerCysArg, Extracellular | H+ [extracellular] + Seryl-Cysteinyl-Arginine [extracellular] <-> H+ [cytosol] + Seryl-Cysteinyl-Arginine [cytosol] | several | - | V3C99_005060 | -
Transport of SerGlyGlu, Extracellular | H+ [extracellular] + Seryl-Glycyl-Glutamate [extracellular] <-> H+ [cytosol] + Seryl-Glycyl-Glutamate [cytosol] | several | - | V3C99_005060 | -
Transport of SerLysHis, Extracellular | H+ [extracellular] + Seryl-Lysyl-Histidine [extracellular] <-> H+ [cytosol] + Seryl-Lysyl-Histidine [cytosol] | several | - | V3C99_005060 | -
Transport of SerPheLys, Extracellular | H+ [extracellular] + Seryl-Phenylalanyl-Lysine [extracellular] <-> H+ [cytosol] + Seryl-Phenylalanyl-Lysine [cytosol] | several | - | V3C99_005060 | -
Transport of SerTrpHis, Extracellular | H+ [extracellular] + Seryl-Tryptophanyl-Histidine [extracellular] <-> H+ [cytosol] + Seryl-Tryptophanyl-Histidine [cytosol] | several | - | V3C99_005060 | -
Transport of ThrArgTyr, Extracellular | H+ [extracellular] + Threonyl-Arginyl-Tyrosine [extracellular] <-> H+ [cytosol] + Threonyl-Arginyl-Tyrosine [cytosol] | several | - | V3C99_005060 | -
Transport of ThrAsnTyr, Extracellular | H+ [extracellular] + Threonyl-Asparaginyl-Tyrosine [extracellular] <-> H+ [cytosol] + Threonyl-Asparaginyl-Tyrosine [cytosol] | several | - | V3C99_005060 | -
Transport of ThrGlnGlu, Extracellular | H+ [extracellular] + Threonyl-Glutaminyl-Glutamate [extracellular] <-> H+ [cytosol] + Threonyl-Glutaminyl-Glutamate [cytosol] | several | - | V3C99_005060 | -
Transport of ThrGlnTyr, Extracellular | H+ [extracellular] + Threonyl-Glutaminyl-Tyrosine [extracellular] <-> H+ [cytosol] + Threonyl-Glutaminyl-Tyrosine [cytosol] | several | - | V3C99_005060 | -
Transport of ThrHisHis, Extracellular | H+ [extracellular] + Threonyl-Histidinyl-Histidine [extracellular] <-> H+ [cytosol] + Threonyl-Histidinyl-Histidine [cytosol] | several | - | V3C99_005060 | -
Transport of ThrIleArg, Extracellular | H+ [extracellular] + Threonyl-Isoleucyl-Arginine [extracellular] <-> H+ [cytosol] + Threonyl-Isoleucyl-Arginine [cytosol] | several | - | V3C99_005060 | -
Transport of ThrMetArg, Extracellular | H+ [extracellular] + Threonyl-Methionyl-Arginine [extracellular] <-> H+ [cytosol] + Threonyl-Methionyl-Arginine [cytosol] | several | - | V3C99_005060 | -
Transport of ThrPheArg, Extracellular | H+ [extracellular] + Threonyl-Phenylalanyl-Arginine [extracellular] <-> H+ [cytosol] + Threonyl-Phenylalanyl-Arginine [cytosol] | several | - | V3C99_005060 | -
Transport of ThrSerArg, Extracellular | H+ [extracellular] + Threonyl-Seryl-Arginine [extracellular] <-> H+ [cytosol] + Threonyl-Seryl-Arginine [cytosol] | several | - | V3C99_005060 | -
Transport of ThrThrArg, Extracellular | H+ [extracellular] + Threonyl-Threonyl-Arginine [extracellular] <-> H+ [cytosol] + Threonyl-Threonyl-Arginine [cytosol] | several | - | V3C99_005060 | -
Transport of ThrTyrMet, Extracellular | H+ [extracellular] + Threonyl-Tyrosyl-Methionine [extracellular] <-> H+ [cytosol] + Threonyl-Tyrosyl-Methionine [cytosol] | several | - | V3C99_005060 | -
Transport of TrpAlaPro, Extracellular | H+ [extracellular] + Tryptophanyl-Alanyl-Proline [extracellular] <-> H+ [cytosol] + Tryptophanyl-Alanyl-Proline [cytosol] | several | - | V3C99_005060 | -
Transport of TrpArgAla, Extracellular | H+ [extracellular] + Tryptophanyl-Arginyl-Alanine [extracellular] <-> H+ [cytosol] + Tryptophanyl-Arginyl-Alanine [cytosol] | several | - | V3C99_005060 | -
Transport of TrpAspAsp, Extracellular | H+ [extracellular] + Tryptophanyl-Aspartyl-Aspartate [extracellular] <-> H+ [cytosol] + Tryptophanyl-Aspartyl-Aspartate [cytosol] | several | - | V3C99_005060 | -
Transport of TrpGlnGln, Extracellular | H+ [extracellular] + Tryptophanyl-Glutaminyl-Glutamine [extracellular] <-> H+ [cytosol] + Tryptophanyl-Glutaminyl-Glutamine [cytosol] | several | - | V3C99_005060 | -
Transport of TrpGluGly, Extracellular | H+ [extracellular] + Tryptophanyl-Glutamyl-Glycine [extracellular] <-> H+ [cytosol] + Tryptophanyl-Glutamyl-Glycine [cytosol] | several | - | V3C99_005060 | -
Transport of TrpGluLeu, Extracellular | H+ [extracellular] + Tryptophanyl-Glutamyl-Leucine [extracellular] <-> H+ [cytosol] + Tryptophanyl-Glutamyl-Leucine [cytosol] | several | - | V3C99_005060 | -
Transport of TrpGluPro, Extracellular | H+ [extracellular] + Tryptophanyl-Glutamyl-Proline [extracellular] <-> H+ [cytosol] + Tryptophanyl-Glutamyl-Proline [cytosol] | several | - | V3C99_005060 | -
Transport of TrpGluTyr, Extracellular | H+ [extracellular] + Tryptophanyl-Glutamyl-Tyrosine [extracellular] <-> H+ [cytosol] + Tryptophanyl-Glutamyl-Tyrosine [cytosol] | several | - | V3C99_005060 | -
Transport of TrpGlyLeu, Extracellular | H+ [extracellular] + Tryptophanyl-Glycyl-Leucine [extracellular] <-> H+ [cytosol] + Tryptophanyl-Glycyl-Leucine [cytosol] | several | - | V3C99_005060 | -
Transport of TrpGlyPhe, Extracellular | H+ [extracellular] + Tryptophanyl-Glycyl-Phenylalanine [extracellular] <-> H+ [cytosol] + Tryptophanyl-Glycyl-Phenylalanine [cytosol] | several | - | V3C99_005060 | -
Transport of TrpGlyVal, Extracellular | H+ [extracellular] + Tryptophanyl-Glycyl-Valine [extracellular] <-> H+ [cytosol] + Tryptophanyl-Glycyl-Valine [cytosol] | several | - | V3C99_005060 | -
Transport of TrpHisMet, Extracellular | H+ [extracellular] + Tryptophanyl-Histidyl-Methionine [extracellular] <-> H+ [cytosol] + Tryptophanyl-Histidyl-Methionine [cytosol] | several | - | V3C99_005060 | -
Transport of TrpIleLys, Extracellular | H+ [extracellular] + Tryptophanyl-Isoleucyl-Lysine [extracellular] <-> H+ [cytosol] + Tryptophanyl-Isoleucyl-Lysine [cytosol] | several | - | V3C99_005060 | -
Transport of TrpIleTrp, Extracellular | H+ [extracellular] + Tryptophanyl-Isoleucyl-Tryptophan [extracellular] <-> H+ [cytosol] + Tryptophanyl-Isoleucyl-Tryptophan [cytosol] | several | - | V3C99_005060 | -
Transport of TrpLeuVal, Extracellular | H+ [extracellular] + Tryptophanyl-Leucyl-Valine [extracellular] <-> H+ [cytosol] + Tryptophanyl-Leucyl-Valine [cytosol] | several | - | V3C99_005060 | -
Transport of TrpLys, Extracellular | H+ [extracellular] + Tryptophanyl-Lysine [extracellular] <-> H+ [cytosol] + Tryptophanyl-Lysine [cytosol] | several | - | V3C99_005060 | -
Transport of TrpMetArg, Extracellular | H+ [extracellular] + Tryptophanyl-Methionyl-Arginine [extracellular] <-> H+ [cytosol] + Tryptophanyl-Methionyl-Arginine [cytosol] | several | - | V3C99_005060 | -
Transport of TrpMetVal, Extracellular | H+ [extracellular] + Tryptophanyl-Methionyl-Valine [extracellular] <-> H+ [cytosol] + Tryptophanyl-Methionyl-Valine [cytosol] | several | - | V3C99_005060 | -
Transport of TrpPhe, Extracellular | H+ [extracellular] + Tryptophanyl-Phenylalanine [extracellular] <-> H+ [cytosol] + Tryptophanyl-Phenylalanine [cytosol] | several | - | V3C99_005060 | -
Transport of TrpProGly, Extracellular | H+ [extracellular] + Tryptophanyl-Prolyl-Glycine [extracellular] <-> H+ [cytosol] + Tryptophanyl-Prolyl-Glycine [cytosol] | several | - | V3C99_005060 | -
Transport of TrpProLeu, Extracellular | H+ [extracellular] + Tryptophanyl-Prolyl-Leucine [extracellular] <-> H+ [cytosol] + Tryptophanyl-Prolyl-Leucine [cytosol] | several | - | V3C99_005060 | -
Transport of TrpProVal, Extracellular | H+ [extracellular] + Tryptophanyl-Prolyl-Valine [extracellular] <-> H+ [cytosol] + Tryptophanyl-Prolyl-Valine [cytosol] | several | - | V3C99_005060 | -
Transport of TrpSerTyr, Extracellular | H+ [extracellular] + Tryptophanyl-Seryl-Tyrosine [extracellular] <-> H+ [cytosol] + Tryptophanyl-Seryl-Tyrosine [cytosol] | several | - | V3C99_005060 | -
Transport of TrpThrGlu, Extracellular | H+ [extracellular] + Tryptophanyl-Threonyl-Glutamate [extracellular] <-> H+ [cytosol] + Tryptophanyl-Threonyl-Glutamate [cytosol] | several | - | V3C99_005060 | -
Transport of TrpThrIle, Extracellular | H+ [extracellular] + Tryptophanyl-Threonyl-Isoleucine [extracellular] <-> H+ [cytosol] + Tryptophanyl-Threonyl-Isoleucine [cytosol] | several | - | V3C99_005060 | -
Transport of TrpThrTyr, Extracellular | H+ [extracellular] + Tryptophanyl-Threonyl-Tyrosine [extracellular] <-> H+ [cytosol] + Tryptophanyl-Threonyl-Tyrosine [cytosol] | several | - | V3C99_005060 | -
Transport of TrpTyrGln, Extracellular | H+ [extracellular] + Tryptophanyl-Tyrosyl-Glutamine [extracellular] <-> H+ [cytosol] + Tryptophanyl-Tyrosyl-Glutamine [cytosol] | several | - | V3C99_005060 | -
Transport of Trptyrtyr, Extracellular | H+ [extracellular] + Tryptophanyl-Tyrosyl-Tyrosine [extracellular] <-> H+ [cytosol] + Tryptophanyl-Tyrosyl-Tyrosine [cytosol] | several | - | V3C99_005060 | -

Subsystem: Transport reactions